EMBL GEMs Streptomyces thermolilacinus SPC6: Glycerolipid metabolism
Organism: Streptomyces thermolilacinus SPC6
3 reactions and 5 genes.
The model file names no subsystems; reactions are grouped by the subsystem or pathway that their identifiers have in BiGG, VMH, KEGG or MetaCyc, so a group may be only a fragment of its pathway.

reaction | equation | compartment | EC | gene rule | PMID
Alcohol dehydrogenase  glycerol  NADP | D-Glyceraldehyde + H+ + NADPH -> Glycerol + NADP+ | cytosol | 1.1.1.72 | WP_023588877.1 or WP_023589948.1 | -
Dihydroxyacetone kinase | ATP + Dihydroxyacetone -> ADP + Dihydroxyacetone phosphate + H+ | cytosol | 2.7.1.29 | WP_079147940.1 | -
D-Glyceraldehyde dehydrogenase | D-Glyceraldehyde + H2O + NAD+ -> (R)-Glycerate + 2 H+ + NADH | cytosol | 1.2.1.3 | WP_023586860.1 or WP_023587277.1 | -